Organism: Streptomyces longwoodensis. Proteins placed by automatic annotation (unreviewed entries).

Other members. Genes: AQJ30_03295 (A0A101R3C9), AQJ30_14780 (A0A117QNG2)

Pathway: phytoene biosynthesis (carotenoid biosynthesis) in Streptomyces longwoodensis.
